DTDP-L-rhamnose biosynthesis in Cellulomonas fimi

Class: Carbohydrate biosynthesis. Proteins placed by automatic annotation (unreviewed entries).

Other members. Genes: rfbD (HIR71_11715, A0A7Y0LZ37)
